Protein modification > phosphorylation > protein kinase (TTK)
Arabidopsis thaliana, MapMan bin assignment (MapMan store resource 532)

Identifier: 18.4.16
Parent bin: Protein modification > phosphorylation

Genes assigned to this bin (1):
- PPK1 (putative protein kinase 1)
